# Steroid degradation - Streptomyces tabacisoli
KEGG pathway stac00984
Organism: Streptomyces tabacisoli (Prokaryotes > Bacteria > Actinomycetota > Streptomyces)
The steps and any description are KEGG's general ones. This genome's genes are matched to them by orthology.
Only part of this genome's gene assignments is listed here.
Class: Metabolism > Xenobiotics biodegradation and metabolism

[Reactions]
* 3-Hydroxy-9,10-secoandrosta-1,3,5(10)-triene-9,17-dione => 3,4-Dihydroxy-9,10-secoandrosta-1,3,5(10)-triene-9,17-dione. 3-Hydroxy-9,10-secoandrosta-1,3,5(10)-triene-9,17-dione + Reduced FMN + Oxygen <=> 3,4-Dihydroxy-9,10-secoandrosta-1,3,5(10)-triene-9,17-dione + FMN + H2O (R09819, EC 1.14.14.12). Catalysed by 3-hydroxy-9,10-secoandrosta-1,3,5(10)-triene-9,17-dione monooxygenase reductase component: ABII15_21865.
* 3-[(3aS,4S,7aS)-7a-Methyl-1,5-dioxo-octahydro-1H-inden-4-yl]propanoate => 3-[(3aS,4S,7aS)-7a-Methyl-1,5-dioxo-octahydro-1H-inden-4-yl]propanoyl-CoA. ATP + 3-[(3aS,4S,7aS)-7a-Methyl-1,5-dioxo-octahydro-1H-inden-4-yl]propanoate + CoA <=> AMP + Diphosphate + 3-[(3aS,4S,7aS)-7a-Methyl-1,5-dioxo-octahydro-1H-inden-4-yl]propanoyl-CoA (R10769, EC 6.2.1.41). Catalysed by HIP---CoA ligase: ABII15_21985.
* 3-[(3aS,4S,5R,7aS)-5-Hydroxy-7a-methyl-1-oxooctahydro-1H-inden-4-yl]-3-oxopropanoyl-CoA => Acetyl-CoA + (3aS,4S,5R,7aS)-5-Hydroxy-7a-methyl-1-oxooctahydro-1H-indene-4-carboxyl-CoA. 3-[(3aS,4S,5R,7aS)-5-Hydroxy-7a-methyl-1-oxooctahydro-1H-inden-4-yl]-3-oxopropanoyl-CoA + CoA <=> (3aS,4S,5R,7aS)-5-Hydroxy-7a-methyl-1-oxooctahydro-1H-indene-4-carboxyl-CoA + Acetyl-CoA (R13479, EC 2.3.1.16). Catalysed by acetyl-CoA acyltransferase: ABII15_10295.
* 9-Carboxy-6-methyl-3,7-dioxononanoyl-CoA => Acetyl-CoA + 7-Carboxy-4-methyl-5-oxoheptanoyl-CoA. 9-Carboxy-6-methyl-3,7-dioxononanoyl-CoA + CoA <=> 7-Carboxy-4-methyl-5-oxoheptanoyl-CoA + Acetyl-CoA (R13483, EC 2.3.1.16). Catalysed by acetyl-CoA acyltransferase: ABII15_10295.
* (2E)-7-Carboxy-4-methyl-5-oxohept-2-enoyl-CoA => 7-Carboxy-3-hydroxy-4-methyl-5-oxoheptanoyl-CoA. (2E)-7-Carboxy-4-methyl-5-oxohept-2-enoyl-CoA + H2O <=> 7-Carboxy-3-hydroxy-4-methyl-5-oxoheptanoyl-CoA (R13485, EC 4.2.1.-). Catalysed by enoyl-CoA hydratase: ABII15_10310.
* 3,24-Dioxocholest-4-en-26-oyl-CoA => Propanoyl-CoA + 3-Oxochol-4-en-24-oyl-CoA. 3,24-Dioxocholest-4-en-26-oyl-CoA + CoA <=> 3-Oxochol-4-en-24-oyl-CoA + Propanoyl-CoA (R13467, EC 2.3.1.16). Catalysed by acetyl-CoA acyltransferase: ABII15_10295.
* 3,22-Dioxochol-4-en-24-oyl-CoA => Acetyl-CoA + 3-Oxopregnene-20-carboxyl-CoA. 3,22-Dioxochol-4-en-24-oyl-CoA + CoA <=> 3-Oxopregnene-20-carboxyl-CoA + Acetyl-CoA (R13471, EC 2.3.1.16). Catalysed by acetyl-CoA acyltransferase: ABII15_10295.
